RNA biosynthesis > transcriptional regulation > transcriptional co-activator (BET/GTE)
Cenchrus purpureus, MapMan bin assignment (PLAZA 5.0)

Identifier: 15.5.52
Parent bin: RNA biosynthesis > transcriptional regulation

Genes assigned to this bin (27):
- GWHGAORA006988
- GWHGAORA021339
- GWHGAORA032251
- GWHGAORA044122
- GWHGAORA034115
- GWHGAORA059061
- GWHGAORA042735
- GWHGAORA013359
- GWHGAORA053757
- GWHGAORA024328
- GWHGAORA003763
- GWHGAORA036061
- GWHGAORA016064
- GWHGAORA024298
- GWHGAORA040817
- GWHGAORA048793
- GWHGAORA035670
- GWHGAORA038726
- GWHGAORA059047
- GWHGAORA011131
- GWHGAORA059062
- GWHGAORA013344
- GWHGAORA021375
- GWHGAORA017465
- GWHGAORA063150
- GWHGAORA011024
- GWHGAORA012816
